One carbon pool by folate in Burkholderia aenigmatica
Subsystem of 2015348.3 (emmamglass/ProbioticsAndWomensHealth), a genome-scale metabolic model of Burkholderia aenigmatica. It holds 14 reactions and 21 genes.
The model file names no subsystems; reactions are grouped by the subsystem or pathway that their identifiers have in BiGG, VMH, KEGG or MetaCyc, so a group may be only a fragment of its pathway.
The model names genes by KEGG entries, such as thep:DYI95_004580. These are probably homologs, not this organism's own genes.

1. 10-Formyltetrahydrofolate:L-methionyl-tRNA N-formyltransferase, EC 2.1.2.9
   L-Methionyl-tRNA + 10-Formyltetrahydrofolate <=> N-Formylmethionyl-tRNA + H+ + Tetrahydrofolate  (cytosol)
   Genes: thep:DYI95_004580 or bcep:APZ15_14260 or bcep:APZ15_03550 or tmr:Tmar_0918

2. N2-Formyl-N1-(5-phospho-D-ribosyl)glycinamide formyltransferase, EC 2.1.2.2
   Tetrahydrofolate + N-Formyl-GAR + 2 H+ <=> 5-10-Methenyltetrahydrofolate + GAR + H2O  (cytosol)
   Genes: bcon:NL30_30800 or sclo:SCLO_1018390 or bcon:NL30_29640 or edu:LIU_07020

3. Methenyltetrahydrofolate Cyclohydrolase, EC 3.5.4.9
   H+ + 10-Formyltetrahydrofolate <=> H2O + 5-10-Methenyltetrahydrofolate  (cytosol)
   Genes: boo:E2K80_11760 or bur:Bcep18194_A5446

4. Methylenetetrahydrofolate Dehydrogenase (Nadp+), EC 1.5.1.5
   NADPH + 5-10-Methenyltetrahydrofolate <=> NADP + 5-10-Methylenetetrahydrofolate  (cytosol)
   Genes: boo:E2K80_11760 or bur:Bcep18194_A5446

5. 5-Methyltetrahydrofolate:Nad+ Oxidoreductase, EC 1.5.1.20
   NADH + H+ + 5-10-Methylenetetrahydrofolate <=> NAD + 5-Methyltetrahydrofolate  (cytosol)
   Genes: bbar:RHAL1_02630 or bur:Bcep18194_A3377 or care:LT85_1861

6. 5,10-methylenetetrahydrofolate reductase (FADH)-(NADP), EC 1.5.1.20
   NADPH + H+ + 5-10-Methylenetetrahydrofolate <=> NADP + 5-Methyltetrahydrofolate  (cytosol)
   Genes: bbar:RHAL1_02630 or bur:Bcep18194_A3377 or care:LT85_1861

7. 5,6,7,8-Tetrahydrofolate:Nadp+ Oxidoreductase, EC 1.5.1.3
   Folate + 2 NADPH + 2 H+ <=> 2 NADP + Tetrahydrofolate  (cytosol)
   Genes: nml:Namu_2811 or bcep:APZ15_09115 or this:HZT40_08735

8. 5,6,7,8-tetrahydrofolate:NADP+ oxidoreductase, EC 1.5.1.3
   NADP + Tetrahydrofolate <=> NADPH + H+ + Dihydrofolate  (cytosol)
   Genes: nml:Namu_2811 or bcep:APZ15_09115 or this:HZT40_08735

9. Dihydrofolate:NAD+ oxidoreductase, EC 1.5.1.3
   NAD + Dihydrofolate <=> NADH + H+ + Folate  (cytosol)
   Genes: nml:Namu_2811 or bcep:APZ15_09115 or this:HZT40_08735

10. 5,6,7,8-Tetrahydrofolate:NAD+ oxidoreductase, EC 1.5.1.3
   2 NAD + Tetrahydrofolate <=> 2 NADH + 2 H+ + Folate  (cytosol)
   Genes: nml:Namu_2811 or bcep:APZ15_09115 or this:HZT40_08735

11. Dihydrofolate:NADP+ oxidoreductase, EC 1.5.1.3
   NADP + Dihydrofolate <=> NADPH + H+ + Folate  (cytosol)
   Genes: nml:Namu_2811 or bcep:APZ15_09115 or this:HZT40_08735

12. 5,6,7,8-Tetrahydrofolate:NAD+ oxidoreductase, EC 1.5.1.3
   NADH + H+ + Dihydrofolate <=> NAD + Tetrahydrofolate  (cytosol)
   Genes: nml:Namu_2811 or bcep:APZ15_09115 or this:HZT40_08735

13. RXN-6321, EC 2.1.2.10
   5-Formyltetrahydrofolate + H+ => H2O + 5-10-Methenyltetrahydrofolate  (cytosol)
   Genes: noh:G5V57_22960 or mym:A176_000558 or bur:Bcep18194_A3325

14. 5-Formyltetrahydrofolate Cyclo-Ligase, EC 6.3.3.2
   ATP + 5-Formyltetrahydrofolate => ADP + Phosphate + 5-10-Methenyltetrahydrofolate  (cytosol)
   Genes: bcep:APZ15_03080 or thef:E1B22_06155

Genes: bcon:NL30_30800, sclo:SCLO_1018390, bcon:NL30_29640, edu:LIU_07020, thep:DYI95_004580, bcep:APZ15_14260, bcep:APZ15_03550, tmr:Tmar_0918, noh:G5V57_22960, mym:A176_000558, bur:Bcep18194_A3325, bbar:RHAL1_02630, bur:Bcep18194_A3377, care:LT85_1861, nml:Namu_2811, bcep:APZ15_09115, this:HZT40_08735, boo:E2K80_11760, bur:Bcep18194_A5446, bcep:APZ15_03080, thef:E1B22_06155